Organism: Kribbella caucasensis. Proteins placed by automatic annotation (unreviewed entries).

Sub-pathway: N(2)-acetyl-L-ornithine from L-glutamate
Step 1 of 4: amino-acid N-acetyltransferase (EC 2.3.1.1); glutamate N-acetyltransferase (EC 2.3.1.35). Genes: argJ (EV643_11411, A0A4R6K632)
  L-glutamate + acetyl-CoA = N-acetyl-L-glutamate + CoA + H(+) [RHEA:24292]
  N(2)-acetyl-L-ornithine + L-glutamate = N-acetyl-L-glutamate + L-ornithine [RHEA:15349]
Step 2 of 4: acetylglutamate kinase (EC 2.7.2.8). Genes: argB (EV643_11410, A0A4R6K699)
  N-acetyl-L-glutamate + ATP = N-acetyl-L-glutamyl 5-phosphate + ADP [RHEA:14629]
Step 3 of 4: N-acetyl-gamma-glutamyl-phosphate reductase (EC 1.2.1.38). Genes: argC (EV643_11412, A0A4R6K8T9)
  N-acetyl-L-glutamate 5-semialdehyde + phosphate + NADP(+) = N-acetyl-L-glutamyl 5-phosphate + NADPH + H(+) [RHEA:21588]
Step 4 of 4: acetylornithine transaminase (EC 2.6.1.11). Genes: argD (EV643_1149, A0A4V3C9B7)
  N(2)-acetyl-L-ornithine + 2-oxoglutarate = N-acetyl-L-glutamate 5-semialdehyde + L-glutamate [RHEA:18049]

Sub-pathway: carbamoyl phosphate from bicarbonate
Step 1 of 1: carbamoyl-phosphate synthase (glutamine-hydrolyzing) (EC 6.3.5.5). Genes: carA (EV643_107217, A0A4R6KE91)
  hydrogencarbonate + L-glutamine + 2 ATP + H2O = carbamoyl phosphate + L-glutamate + 2 ADP + phosphate + 2 H(+) [RHEA:18633]
  L-glutamine + H2O = L-glutamate + NH4(+) [RHEA:15889]
Step 1 of 1: carbamoyl-phosphate synthase (glutamine-hydrolyzing) (EC 6.3.5.5); carbamoyl-phosphate synthase (ammonia) (EC 6.3.4.16). Genes: carB (EV643_107218, A0A4R6KDT0)
  hydrogencarbonate + L-glutamine + 2 ATP + H2O = carbamoyl phosphate + L-glutamate + 2 ADP + phosphate + 2 H(+) [RHEA:18633]
  hydrogencarbonate + NH4(+) + 2 ATP = carbamoyl phosphate + 2 ADP + phosphate + 2 H(+) [RHEA:18029]

Sub-pathway: L-arginine from L-ornithine and carbamoyl phosphate
Step 2 of 3: argininosuccinate synthase (EC 6.3.4.5). Genes: argG (EV643_1178, A0A4R6K954)
  L-citrulline + L-aspartate + ATP = 2-(N(omega)-L-arginino)succinate + AMP + diphosphate + H(+) [RHEA:10932]
Step 3 of 3: argininosuccinate lyase (EC 4.3.2.1). Genes: argH (EV643_1146, A0A4R6KB94)
  2-(N(omega)-L-arginino)succinate = fumarate + L-arginine [RHEA:24020]

Not placed at a step:
Other members. Genes: argR (EV643_1147, A0A4R6K9W9)

Pathway: L-arginine biosynthesis (amino-acid biosynthesis) in Kribbella caucasensis.
